Carotenoid biosynthesis - Salinarchaeum sp. Harcht-Bsk1
KEGG pathway sali00906
Organism: Salinarchaeum sp. Harcht-Bsk1 (Prokaryotes > Archaea > Methanobacteriota > Salinarchaeum)
Derived from the reference map by orthology, which does not show that the pathway is active here.
Class: Metabolism > Metabolism of terpenoids and polyketides

## Bacterioruberin biosynthesis, archaea, lycopene => bacterioruberin (module M01041, complete in this genome)
(1) Lycopene => Dihydroisopentenyldehydrorhodopin. Dimethylallyl diphosphate + Lycopene + H2O <=> Dihydroisopentenyldehydrorhodopin + Diphosphate (R12285, EC 2.5.1.150). Catalysed by lycopene elongase/hydratase (dihydrobisanhydrobacterioruberin-forming): ubiA (L593_04760).
(2) Dihydroisopentenyldehydrorhodopin => Isopentenyldehydrorhodopin. Dihydroisopentenyldehydrorhodopin + Acceptor <=> Isopentenyldehydrorhodopin + Reduced acceptor (R12708, EC 1.3.99.37). Catalysed by 1-hydroxy-2-isopentenylcarotenoid 3,4-desaturase: L593_04765.
(3) Isopentenyldehydrorhodopin => Dihydrobisanhydrobacterioruberin. Dimethylallyl diphosphate + Isopentenyldehydrorhodopin + H2O <=> Dihydrobisanhydrobacterioruberin + Diphosphate (R12286, EC 2.5.1.150). Catalysed by lycopene elongase/hydratase (dihydrobisanhydrobacterioruberin-forming): ubiA.
(4) Dihydrobisanhydrobacterioruberin => Bisanhydrobacterioruberin. Dihydrobisanhydrobacterioruberin + Acceptor <=> Bisanhydrobacterioruberin + Reduced acceptor (R12709, EC 1.3.99.37). Catalysed by 1-hydroxy-2-isopentenylcarotenoid 3,4-desaturase: L593_04765.
(5) Bisanhydrobacterioruberin => Monoanhydrobacterioruberin. Monoanhydrobacterioruberin <=> Bisanhydrobacterioruberin + H2O (R12712, EC 4.2.1.161). Catalysed by bisanhydrobacterioruberin hydratase: L593_04755.
(6) Monoanhydrobacterioruberin => Bacterioruberin. Bacterioruberin <=> Monoanhydrobacterioruberin + H2O (R12711, EC 4.2.1.161). Catalysed by bisanhydrobacterioruberin hydratase: L593_04755.

## Further reactions
* Geranylgeranyl diphosphate => Prephytoene diphosphate. 2 Geranylgeranyl diphosphate <=> Diphosphate + Prephytoene diphosphate (R02065, EC 2.5.1.32). Catalysed by 15-cis-phytoene synthase: L593_04750.
* Prephytoene diphosphate => 15-cis-Phytoene. Prephytoene diphosphate <=> Diphosphate + 15-cis-Phytoene (R04218, EC 2.5.1.32). Catalysed by 15-cis-phytoene synthase: L593_04750.
* Prephytoene diphosphate => 15-cis-Phytoene. Prephytoene diphosphate <=> all-trans-Phytoene + Diphosphate (R07270, EC 2.5.1.32). Catalysed by 15-cis-phytoene synthase: L593_04750.

## Modules complete in this genome
* Bacterioruberin biosynthesis, archaea, lycopene => bacterioruberin (M01041)
